Organism: Xenorhabdus szentirmaii DSM 16338. Proteins placed by automatic annotation (unreviewed entries).

Member. Genes: ngrA (XSR1_80075, W1J7V8)
  apo-[aryl-carrier protein] + CoA = holo-[aryl-carrier protein] + adenosine 3',5'-bisphosphate + H(+) [RHEA:48404]
  apo-[peptidyl-carrier protein] + CoA = holo-[peptidyl-carrier protein] + adenosine 3',5'-bisphosphate + H(+) [RHEA:46228]

Pathway: enterobactin biosynthesis (siderophore biosynthesis) in Xenorhabdus szentirmaii DSM 16338.
